# Ascorbate and aldarate metabolism - Candidatus Planktophila vernalis
KEGG pathway pvn00053
Organism: Candidatus Planktophila vernalis (Prokaryotes > Bacteria > Actinomycetota > Planktophila)
Derived from the reference map by orthology, which does not show that the pathway is active here.
Class: Metabolism > Carbohydrate metabolism

Reactions
* UDP-glucose => UDP-glucuronate. UDP-glucose + H2O + 2 NAD+ <=> UDP-glucuronate + 2 NADH + 2 H+ (R00286, EC 1.1.1.22). Catalysed by UDPglucose 6-dehydrogenase: A7sIIA15_05680.
* L-Galactose => L-Galactono-1,4-lactone. L-Galactose + NAD+ <=> L-Galactono-1,4-lactone + NADH + H+ (R07675, EC 1.1.1.122). Catalysed by D-threo-aldose 1-dehydrogenase: A7sIIA15_04750.
* D-Glucuronolactone <=> D-Glucarate. D-Glucuronolactone + NAD+ + 2 H2O <=> D-Glucarate + NADH + H+ (R02957, EC 1.2.1.3). Catalysed by aldehyde dehydrogenase (NAD+): A7sIIA15_05740.
* 2,5-Dioxopentanoate <=> 2-Oxoglutarate. 2,5-Dioxopentanoate + NADP+ + H2O <=> 2-Oxoglutarate + NADPH + H+ (R00264, EC 1.2.1.3). Catalysed by aldehyde dehydrogenase (NAD+): A7sIIA15_05740.
